(S)-allantoin degradation in Virgisporangium aurantiacum

Class: Nitrogen metabolism. Proteins placed by automatic annotation (unreviewed entries).

Sub-pathway: (S)-ureidoglycolate from allantoate (aminidohydrolase route)
Step 1 of 1: allantoicase (EC 3.5.3.4). Genes: alc (Vau01_026920, A0A8J3Z4P3)
  allantoate + H2O = (S)-ureidoglycolate + urea [RHEA:11016]
